One subsystem of AGORA2 Paeniclostridium sordellii AM370, a genome-scale metabolic model of Paeniclostridium sordellii AM370, version 2.01: 23 reactions and 17 genes.
Reactions are grouped by the subsystem they have in other AGORA2 strains.

1. 4-amino-4-deoxychorismate synthase, EC 2.6.1.85
   chorismate + L-glutamine -> 4-amino-4-deoxychorismate + L-glutamate  (cytoplasm)
   Genes: Paeniclostridium_sordellii_AM370__.RAST.CDS.1292 or Paeniclostridium_sordellii_AM370__.RAST.CDS.881 or Paeniclostridium_sordellii_AM370__.RAST.CDS.1293

2. 4-aminobenzoate synthase, EC 4.1.3.38
   4-amino-4-deoxychorismate -> 4-Aminobenzoate + H+ + Pyruvate  (cytoplasm)
   Genes: Paeniclostridium_sordellii_AM370__.RAST.CDS.1294

3. dihydropteroate synthase, EC 2.5.1.15
   2-Amino-4-hydroxy-6-hydroxymethyl-7,8-dihydropteridine + 4-Aminobenzoate -> Dihydropteroate + H2O  (cytoplasm)
   Genes: Paeniclostridium_sordellii_AM370__.RAST.CDS.1297

4. dihydrofolate synthase, EC 6.3.2.12
   ATP + Dihydropteroate + L-glutamate -> ADP + 7,8-Dihydrofolate + H+ + phosphate  (cytoplasm)
   Genes: Paeniclostridium_sordellii_AM370__.RAST.CDS.264 and Paeniclostridium_sordellii_AM370__.RAST.CDS.264

5. dihydrofolate reductase, EC 1.5.1.3
   7,8-Dihydrofolate + NADP+ <-> Folate + NADPH  (cytoplasm)
   Genes: Paeniclostridium_sordellii_AM370__.RAST.CDS.990

6. Dihydrofolate Reductase, EC 1.5.1.3
   7,8-Dihydrofolate + H+ + NADPH <-> NADP+ + 5,6,7,8-Tetrahydrofolate  (cytoplasm)
   Genes: Paeniclostridium_sordellii_AM370__.RAST.CDS.990

7. TetrahydrofolateL-glutamate gamma-ligase (ADP-forming), EC 6.3.2.17
   ATP + L-glutamate + 5,6,7,8-Tetrahydrofolate -> ADP + H+ + phosphate + Tetrahydrofolyl-[Glu](2)  (cytoplasm)
   Genes: Paeniclostridium_sordellii_AM370__.RAST.CDS.264 and Paeniclostridium_sordellii_AM370__.RAST.CDS.264

8. Formate-Tetrahydrofolate Ligase, EC 6.3.2.17
   ATP + Formate + 5,6,7,8-Tetrahydrofolate -> 10-Formyltetrahydrofolate + ADP + phosphate  (cytoplasm)
   Genes: Paeniclostridium_sordellii_AM370__.RAST.CDS.3088

9. Folylpolyglutamate Synthetase (10Fthf), EC 6.3.2.17
   10-Formyltetrahydrofolate + ATP + 4 L-glutamate -> 10-formyltetrahydrofolate-[Glu](5) + ADP + 3 H2O + H+ + phosphate  (cytoplasm)
   Genes: Paeniclostridium_sordellii_AM370__.RAST.CDS.264 and Paeniclostridium_sordellii_AM370__.RAST.CDS.264

10. Methenyltetrahydrofolate Cyclohydrolase, EC 3.5.4.9
   H2O + 5,10-Methenyltetrahydrofolate <-> 10-Formyltetrahydrofolate + H+  (cytoplasm)
   Genes: Paeniclostridium_sordellii_AM370__.RAST.CDS.3088 or (Paeniclostridium_sordellii_AM370__.RAST.CDS.3086 and Paeniclostridium_sordellii_AM370__.RAST.CDS.3086)

11. Glutamate formiminotransferase (EC 2.1.2.5) @ Glutamate formyltransferase
   5-Formiminotetrahydrofolate + L-glutamate <-> N-Formimidoyl-L-glutamate + H+ + 5,6,7,8-Tetrahydrofolate  (cytoplasm)
   Genes: Paeniclostridium_sordellii_AM370__.RAST.CDS.454

12. dihydropteroate synthase, EC 2.5.1.15
   2-Amino-4-hydroxy-6-hydroxymethyl-7,8-dihydropteridine diphosphate + 4-Aminobenzoate -> Dihydropteroate + Diphosphate  (cytoplasm)
   Genes: Paeniclostridium_sordellii_AM370__.RAST.CDS.1297

13. alkaline phosphatase (Dihydroneopterin), EC 3.1.3.1
   7,8-dihydroneopterin 3-triphosphate(4-) + 3 H2O -> Dihydroneopterin + 2 H+ + 3 phosphate  (cytoplasm)

14. dihydroneopterin aldolase, EC 4.1.2.25
   Dihydroneopterin -> 2-Amino-4-hydroxy-6-hydroxymethyl-7,8-dihydropteridine + glycolaldehyde  (cytoplasm)
   Genes: Paeniclostridium_sordellii_AM370__.RAST.CDS.1298

15. 2-amino-4-hydroxy-6-hydroxymethyldihydropteridine diphosphokinase, EC 2.7.6.3
   2-Amino-4-hydroxy-6-hydroxymethyl-7,8-dihydropteridine + ATP -> 2-Amino-4-hydroxy-6-hydroxymethyl-7,8-dihydropteridine diphosphate + AMP + H+  (cytoplasm)
   Genes: Paeniclostridium_sordellii_AM370__.RAST.CDS.1299

16. Formiminotetrahydrofolate Cyclodeaminase (Ec 4.3.1.4), EC 3.2.1.18
   5-Formiminotetrahydrofolate + 2 H+ <-> 5,10-Methenyltetrahydrofolate + Ammonium  (cytoplasm)
   Genes: Paeniclostridium_sordellii_AM370__.RAST.CDS.456 or Paeniclostridium_sordellii_AM370__.RAST.CDS.3087

17. Methylenetetrahydrofolate Dehydrogenase (NADP), EC 1.5.1.5
   5,10-Methylenetetrahydrofolate + NADP+ <-> 5,10-Methenyltetrahydrofolate + NADPH  (cytoplasm)
   Genes: Paeniclostridium_sordellii_AM370__.RAST.CDS.3086 and Paeniclostridium_sordellii_AM370__.RAST.CDS.3086

18. 5-Formethyltetrahydrofolate Cyclo-Ligase, EC 6.3.3.2
   5-formyltetrahydrofolate(2-) + ATP -> ADP + 5,10-Methenyltetrahydrofolate + phosphate  (cytoplasm)
   Genes: Paeniclostridium_sordellii_AM370__.RAST.CDS.187

19. methylenetetrahydrofolate reductase NADPH2, EC 1.5.1.20
   5-Methyltetrahydrofolate + NADP+ <-> 2 H+ + 5,10-Methylenetetrahydrofolate + NADPH  (cytoplasm)
   Genes: Paeniclostridium_sordellii_AM370__.RAST.CDS.3084

20. GTP 7, 8-8, 9-Dihydrolase, EC 3.5.4.16
   GTP + H2O -> Formamidopyrimidine nucleoside triphosphate  (cytoplasm)
   Genes: Paeniclostridium_sordellii_AM370__.RAST.CDS.1296

21. Formamidopyrimidine Nucleoside Triphosphate 7, 8-8, 9-Dihydrolase, EC 3.5.4.16
   Formamidopyrimidine nucleoside triphosphate + H2O -> 2,5-Diaminopyrimidine nucleoside triphosphate + Formate + H+  (cytoplasm)
   Genes: Paeniclostridium_sordellii_AM370__.RAST.CDS.1296

22. GTP 7, 8-8, 9-Dihydrolase, EC 3.5.4.16
   2,5-Diaminopyrimidine nucleoside triphosphate -> 2,5-Diamino-6-(5-triphosphoryl-3,4-trihydroxy-2-oxopentyl)- amino-4-oxopyrimidine  (cytoplasm)
   Genes: Paeniclostridium_sordellii_AM370__.RAST.CDS.1296

23. 2-Amino-4-Hydroxy-6- (Erythro-1, 2, 3-Trihydroxypropyl) Dihydropteridine Triphosphate 7, 8-8, 9-Dihydrolase, EC 3.5.4.16
   7,8-dihydroneopterin 3-triphosphate(4-) + H2O -> 2,5-Diamino-6-(5-triphosphoryl-3,4-trihydroxy-2-oxopentyl)- amino-4-oxopyrimidine  (cytoplasm)
   Genes: Paeniclostridium_sordellii_AM370__.RAST.CDS.1296

Genes: Paeniclostridium_sordellii_AM370__.RAST.CDS.1294, Paeniclostridium_sordellii_AM370__.RAST.CDS.1292, Paeniclostridium_sordellii_AM370__.RAST.CDS.881, Paeniclostridium_sordellii_AM370__.RAST.CDS.1293, Paeniclostridium_sordellii_AM370__.RAST.CDS.990, Paeniclostridium_sordellii_AM370__.RAST.CDS.264, Paeniclostridium_sordellii_AM370__.RAST.CDS.1298, Paeniclostridium_sordellii_AM370__.RAST.CDS.1297, Paeniclostridium_sordellii_AM370__.RAST.CDS.456, Paeniclostridium_sordellii_AM370__.RAST.CDS.3087, Paeniclostridium_sordellii_AM370__.RAST.CDS.187, Paeniclostridium_sordellii_AM370__.RAST.CDS.3088, Paeniclostridium_sordellii_AM370__.RAST.CDS.454, Paeniclostridium_sordellii_AM370__.RAST.CDS.1299, Paeniclostridium_sordellii_AM370__.RAST.CDS.3084, Paeniclostridium_sordellii_AM370__.RAST.CDS.3086, Paeniclostridium_sordellii_AM370__.RAST.CDS.1296

Subsystem: Folate metabolism